Organism: Oryza sativa Kitaake
Source: MapMan bin assignment (PLAZA 5.0)

Regulatory protein (1):
OsKitaake01g067700

NPR1-interactive transcription factor (6):
OsKitaake01g127500, OsKitaake01g371000, OsKitaake03g157700, OsKitaake05g217100, OsKitaake06g108300, OsKitaake07g279800

Regulatory protein (1):
OsKitaake02g140700

Regulatory protein (20):
OsKitaake11g223600, OsKitaake02g061100, OsKitaake03g226500, OsKitaake12g174700, OsKitaake03g396100, OsKitaake11g226400, OsKitaake12g174400, OsKitaake04g143200, OsKitaake01g023500, OsKitaake12g174500, OsKitaake11g224600, OsKitaake11g224200, OsKitaake08g129400, OsKitaake02g211100, OsKitaake03g147800, OsKitaake03g359500, OsKitaake09g045900, OsKitaake11g226300, OsKitaake12g169600, OsKitaake11g226700

Pipecolic acid metabolism (5):
OsKitaake12g167800 OsKitaake01g147900 OsKitaake09g152400 OsKitaake03g063800 OsKitaake10g171500

MapMan bin: External stimuli response > pathogen > defense mechanisms > systemic acquired resistance (SAR)
Identifier: 26.9.3.1
Parent bin: External stimuli response > pathogen > defense mechanisms
Child terms with annotated genes: External stimuli response > pathogen > defense mechanisms > systemic acquired resistance (SAR) > regulatory protein (NPR1) (1); External stimuli response > pathogen > defense mechanisms > systemic acquired resistance (SAR) > NPR1-interactive transcription factor (TGA) (6); External stimuli response > pathogen > defense mechanisms > systemic acquired resistance (SAR) > regulatory protein (SNI1) (1); External stimuli response > pathogen > defense mechanisms > systemic acquired resistance (SAR) > regulatory protein (CBP60/SARD) (20); External stimuli response > pathogen > defense mechanisms > systemic acquired resistance (SAR) > pipecolic acid metabolism (5)
